Organism: Erigeron canadensis
Source: MapMan bin assignment (PLAZA 5.0)

Genes assigned to this bin (1):
- ECA234G1499

MapMan bin: Protein modification > phosphorylation > TKL protein kinase superfamily > protein kinase (C-Lectin)
Identifier: 18.4.1.27
Parent bin: Protein modification > phosphorylation > TKL protein kinase superfamily
